MapMan bin: Solute transport > channels > AMT family > ammonium transporter (AMT2/3)
Species: Solanum lycopersicum
Database: MapMan bin assignment (MapMan store resource 539)
Identifier: 24.3.4.2
Parent bin: Solute transport > channels > AMT family

Genes assigned to this bin (5):
LOC101246876, LOC101252612, LOC101262860, LOC101266264, Solyc03g033300
